EMBL GEMs Spiroplasma kunkelii CR2 3x: Fatty Acid Metabolism
Organism: Spiroplasma kunkelii CR2 3x
3 reactions.
The model file names no subsystems; reactions are grouped by the subsystem or pathway that their identifiers have in BiGG, VMH, KEGG or MetaCyc, so a group may be only a fragment of its pathway.

reaction | equation | compartment | EC | gene rule | PMID
DESAT18: Stearoyl CoA desaturase  n C180CoA   n C181CoA | H+ + NADPH + O2 + Stearoyl-CoA (n-C18:0CoA) → 2 H2O + NADP+ + Octadecenoyl-CoA (n-C18:1CoA) | cytosol | 1.14.19.1 | - | -
FAO10 | ATP + 9 CoA + 7 FAD + 8 H2O + 8 NAD+ + Octadecenoate (n-C18:1) → 9 Acetyl-CoA + AMP + 7 FADH2 + 8 H+ + 8 NADH + Diphosphate | cytosol | - | - | -
FAS200 | 3 H+ + Malonyl-CoA + 2 NADPH + Octadecanoate (n-C18:0) → CO2 + CoA + H2O + 2 NADP+ + Arachidic acid | cytosol | - | - | -